A KEGG organism pathway
Organism: Aurantimicrobium photophilum (Prokaryotes > Bacteria > Actinomycetota > Aurantimicrobium)
The steps and any description are KEGG's general ones. This genome's genes are matched to them by orthology.

Reaction sequence 1
(1) Carbamoyl phosphate + L-Ornithine => L-Citrulline. Carbamoyl phosphate + L-Ornithine <=> Orthophosphate + L-Citrulline (R01398, EC 2.1.3.3). Catalysed by ornithine carbamoyltransferase: AURMO_01009.
(2) L-Citrulline + L-Aspartate => N-(L-Arginino)succinate. ATP + L-Citrulline + L-Aspartate <=> AMP + Diphosphate + N-(L-Arginino)succinate (R01954, EC 6.3.4.5). Catalysed by argininosuccinate synthase: AURMO_01537.
(3) N-(L-Arginino)succinate => L-Arginine + Fumarate. N-(L-Arginino)succinate <=> Fumarate + L-Arginine (R01086, EC 4.3.2.1). Catalysed by argininosuccinate lyase: AURMO_01008.

Reaction sequence 2 (genes listed for only part of it)
(1) L-Glutamate => N-Acetyl-L-glutamate. Acetyl-CoA + L-Glutamate <=> CoA + N-Acetyl-L-glutamate (R00259, EC 2.3.1.1). Catalysed by amino-acid N-acetyltransferase: AURMO_00143; glutamate N-acetyltransferase / amino-acid N-acetyltransferase: AURMO_01011.
(2) N-Acetyl-L-glutamate => N-Acetyl-L-glutamate 5-phosphate. ATP + N-Acetyl-L-glutamate <=> ADP + N-Acetyl-L-glutamate 5-phosphate (R02649, EC 2.7.2.8). Catalysed by acetylglutamate kinase: AURMO_01010.
(3) N-Acetyl-L-glutamate 5-phosphate => N-Acetyl-L-glutamate 5-semialdehyde. N-Acetyl-L-glutamate 5-semialdehyde + Orthophosphate + NADP+ <=> N-Acetyl-L-glutamate 5-phosphate + NADPH + H+ (R03443, EC 1.2.1.38). Catalysed by N-acetyl-gamma-glutamyl-phosphate reductase: AURMO_01012.
(4) N-Acetyl-L-glutamate 5-semialdehyde => N-Acetylornithine. Reaction R02283. No gene is listed for this step.
(5) N-Acetylornithine + Carbamoyl phosphate => N-Acetyl-L-citrulline. Reaction R07245. No gene is listed for this step.
(6) N-Acetyl-L-citrulline => L-Citrulline. N-Acetyl-L-citrulline + H2O <=> Acetate + L-Citrulline (R09107, EC 3.5.1.16). Catalysed by acetylornithine deacetylase: AURMO_00299.
(7) L-Citrulline + L-Aspartate => N-(L-Arginino)succinate. Reaction R01954 (AURMO_01537), as in step 2 of reaction sequence 1.
(8) N-(L-Arginino)succinate => L-Arginine + Fumarate. Reaction R01086 (AURMO_01008), as in step 3 of reaction sequence 1.

Reaction sequence 3 (genes listed for only part of it)
(1) L-Glutamate => N-Acetyl-L-glutamate. Reaction R00259 (AURMO_00143, AURMO_01011), as in step 1 of reaction sequence 2.
(2) N-Acetyl-L-glutamate => N-Acetyl-L-glutamate 5-phosphate. Reaction R02649 (AURMO_01010), as in step 2 of reaction sequence 2.
(3) N-Acetyl-L-glutamate 5-phosphate => N-Acetyl-L-glutamate 5-semialdehyde. Reaction R03443 (AURMO_01012), as in step 3 of reaction sequence 2.
(4) N-Acetyl-L-glutamate 5-semialdehyde => N-Acetylornithine. Reaction R02283. No gene is listed for this step.
(5) N-Acetylornithine => L-Ornithine. N-Acetylornithine + H2O <=> Acetate + L-Ornithine (R00669, EC 3.5.1.16). Catalysed by acetylornithine deacetylase: AURMO_00299. Alternatively: N-Acetylornithine + L-Glutamate <=> L-Ornithine + N-Acetyl-L-glutamate (R02282, EC 2.3.1.35). Catalysed by glutamate N-acetyltransferase / amino-acid N-acetyltransferase: AURMO_01011.

Further reactions
Ammonia => L-Glutamine. ATP + L-Glutamate + Ammonia <=> ADP + Orthophosphate + L-Glutamine (R00253, EC 6.3.1.2). Catalysed by glutamine synthetase: AURMO_01505, AURMO_00738, AURMO_00740, AURMO_01127.
L-Glutamine => Ammonia. L-Glutamine + H2O <=> L-Glutamate + Ammonia (R00256, EC 3.5.1.2). Catalysed by phosphoribosylformylglycinamidine synthase subunit PurQ / glutaminase: AURMO_01624.
2-Oxoglutarate => L-Glutamate. L-Aspartate + 2-Oxoglutarate <=> Oxaloacetate + L-Glutamate (R00355, EC 2.6.1.1). Catalysed by aspartate aminotransferase: AURMO_01478.

The pathway described above: Arginine biosynthesis - Aurantimicrobium photophilum
KEGG pathway aum00220
Class: Metabolism > Amino acid metabolism

Modules complete in this genome
Arginine biosynthesis, ornithine => arginine (M00844)
